# Glycosphingolipid biosynthesis - globo and isoglobo series - Drosophila hydei
KEGG pathway dhe00603
Organism: Drosophila hydei (Eukaryotes > Animals > Insects > Diptera)
Projected from a reference pathway through KEGG orthologs, so not all of it need apply to this organism.
Class: Metabolism > Glycan biosynthesis and metabolism

## Reactions
* Lactosylceramide => Globotriaosylceramide. UDP-D-galactose + Lactosylceramide <=> UDP + Globotriaosylceramide (R05960, EC 2.4.1.228). Catalysed by lactosylceramide 4-alpha-galactosyltransferase: 111603754, 111603769, 111605531, 111605535, 115483235.
* Globoside => Globotriaosylceramide. H2O + Globoside <=> N-Acetyl-D-galactosamine + Globotriaosylceramide (R05963, EC 3.2.1.52). Catalysed by hexosaminidase: Hexo1 (111595271), Hexo2 (111603120).
* Forssman antigen => Globoside. H2O + Forssman antigen <=> N-Acetyl-D-galactosamine + Globoside (R05966, EC 3.2.1.49). Catalysed by alpha-N-acetylgalactosaminidase: 111603988.
* Globoside => IV4-alpha-Gal-Gb4Cer. UDP-D-galactose + Globoside <=> UDP + IV4-alpha-Gal-Gb4Cer (R11376, EC 2.4.1.228). Catalysed by lactosylceramide 4-alpha-galactosyltransferase: 111603754, 111603769, 111605531, 111605535, 115483235.
* NORint => NOR2 antigen. UDP-D-galactose + NORint <=> UDP + NOR2 antigen (R11377, EC 2.4.1.228). Catalysed by lactosylceramide 4-alpha-galactosyltransferase: 111603754, 111603769, 111605531, 111605535, 115483235.
